MapMan bin: Multi-process regulation > Programmed Cell Death (PCD) system > PCD suppressor protein kinase (ADI3)
Species: Zoysia japonica ssp. nagirizaki
Database: MapMan bin assignment (PLAZA 5.0)
Identifier: 27.2.7
Parent bin: Multi-process regulation > Programmed Cell Death (PCD) system

Genes assigned to this bin (1):
- Zjn_sc00056.1.g03990.1.am.mkhc
